Pentose phosphate pathway in Puniceibacterium sediminis

Class: Carbohydrate degradation. Proteins placed by automatic annotation (unreviewed entries).

Sub-pathway: D-ribose 5-phosphate from D-ribulose 5-phosphate (non-oxidative stage)
Step 1 of 1: ribose-5-phosphate isomerase (EC 5.3.1.6). Genes: rpiA (SAMN06265370_101194, A0A238UW78)
  aldehydo-D-ribose 5-phosphate = D-ribulose 5-phosphate [RHEA:14657]

Sub-pathway: D-glyceraldehyde 3-phosphate and beta-D-fructose 6-phosphate from D-ribose 5-phosphate and D-xylulose 5-phosphate (non-oxidative stage)
Step 2 of 3: transaldolase (EC 2.2.1.2). Genes: tal (SAMN06265370_106192, A0A238WR31)
  D-sedoheptulose 7-phosphate + D-glyceraldehyde 3-phosphate = D-erythrose 4-phosphate + beta-D-fructose 6-phosphate [RHEA:17053]

Sub-pathway: D-ribulose 5-phosphate from D-glucose 6-phosphate (oxidative stage)
Step 1 of 3: glucose-6-phosphate dehydrogenase (NADP(+)) (EC 1.1.1.49); glucose-6-phosphate dehydrogenase [NAD(P)(+)] (EC 1.1.1.363). Genes: zwf (SAMN06265370_104118, A0A238W3N2)
  D-glucose 6-phosphate + NADP(+) = 6-phospho-D-glucono-1,5-lactone + NADPH + H(+) [RHEA:15841]
Step 2 of 3: 6-phosphogluconolactonase (EC 3.1.1.31). Genes: pgl (SAMN06265370_104117, A0A238W3D2)
  6-phospho-D-glucono-1,5-lactone + H2O = 6-phospho-D-gluconate + H(+) [RHEA:12556]
